Pyruvate oxidation in Candidatus Melainabacteria bacterium

Genome GCA_016699165.1 (Other_Bacteria); 8 of 10 orthologous groups present.

- AcoB, Pyruvate/2-oxoglutarate/acetoin dehydrogenase complex, dehydrogenase (E1) component, beta subunit (COG0022; EC 1.2.4.1): IPG59_07900 (QQR59401.1, 329 aa)
- AceF, Pyruvate/2-oxoglutarate dehydrogenase complex, dihydrolipoamide acyltransferase (E2) component (COG0508; EC 2.3.1.12): IPG59_07905 (QQR59402.1, 489 aa), IPG59_14950 (QQR56298.1, 266 aa), IPG59_17490 (QQR56773.1, 279 aa), IPG59_19945 (QQR57232.1, 229 aa), IPG59_22510 (QQR57709.1, 268 aa)
- PorA, Pyruvate:ferredoxin oxidoreductase or related 2-oxoacid:ferredoxin oxidoreductase, alpha subunit (COG0674; EC 1.2.7.1): IPG59_03670 (QQR58608.1, 611 aa), IPG59_19970 (QQR57237.1, 671 aa)
- PorB, Pyruvate:ferredoxin oxidoreductase or related 2-oxoacid:ferredoxin oxidoreductase, beta subunit (COG1013; EC 1.2.7.1): IPG59_03665 (QQR58607.1, 353 aa), IPG59_19965 (QQR57236.1, 293 aa)
- PorG, Pyruvate:ferredoxin oxidoreductase or related 2-oxoacid:ferredoxin oxidoreductase, gamma subunit (COG1014; EC 1.2.7.1): IPG59_03670 (QQR58608.1, 611 aa), IPG59_19970 (QQR57237.1, 671 aa)
- AcoA, TPP-dependent pyruvate or acetoin dehydrogenase subunit alpha (COG1071; EC 1.2.4.1): IPG59_07895 (QQR59400.1, 382 aa)
- PorD, Pyruvate:ferredoxin oxidoreductase or related 2-oxoacid:ferredoxin oxidoreductase, delta subunit (COG1144; EC 1.2.7.1): IPG59_16595 (QQR56605.1, 448 aa)
- PDC1, TPP-dependent 2-oxoacid decarboxylase, includes indolepyruvate decarboxylase (COG3961; EC 4.1.1.1): IPG59_02005 (QQR58290.1, 549 aa)
Not found in this genome: PflD (COG1882), AceE (COG2609)
